Organism: Streptococcus periodonticum. Proteins placed by automatic annotation (unreviewed entries).

Member: phosphatidylglycerol--prolipoprotein diacylglyceryl transferase (EC 2.5.1.145). Genes: lgt (EHW89_03340, A0A3Q9F3N8)
  L-cysteinyl-[prolipoprotein] + a 1,2-diacyl-sn-glycero-3-phospho-(1'-sn-glycerol) = an S-1,2-diacyl-sn-glyceryl-L-cysteinyl-[prolipoprotein] + sn-glycerol 1-phosphate + H(+) [RHEA:56712]

Pathway: lipoprotein biosynthesis (diacylglyceryl transfer) (protein modification) in Streptococcus periodonticum.
